Glycolysis / Gluconeogenesis in Sphingomonas laterariae LNB2
Subsystem of EMBL GEMs Sphingomonas laterariae LNB2, a genome-scale metabolic model of Sphingomonas laterariae LNB2. It holds 16 reactions and 19 genes.
The model file names no subsystems; reactions are grouped by the subsystem or pathway that their identifiers have in BiGG, VMH, KEGG or MetaCyc, so a group may be only a fragment of its pathway.

1. Alcohol dehydrogenase (ethanol, NADP), EC 1.1.1.1, 1.1.1.184, 1.1.1.2
   Ethanol + NADP+ <-> Acetaldehyde + H+ + NADPH  (cytosol)
   Genes: WP_089221271.1 or WP_089221273.1

2. Enolase, EC 4.2.1.11
   D-Glycerate 2-phosphate <-> H2O + Phosphoenolpyruvate  (cytosol)
   Genes: WP_089219061.1

3. Pyruvate kinase, EC 2.7.1.40
   ADP + H+ + Phosphoenolpyruvate -> ATP + Pyruvate  (cytosol)
   Genes: WP_089217990.1 or WP_089219683.1

4. Fructose-bisphosphate aldolase, EC 4.1.2.13
   D-Fructose 1,6-bisphosphate <-> Dihydroxyacetone phosphate + Glyceraldehyde 3-phosphate  (cytosol)
   Genes: WP_089218833.1

5. Triose-phosphate isomerase, EC 5.3.1.1
   Dihydroxyacetone phosphate <-> Glyceraldehyde 3-phosphate  (cytosol)
   Genes: WP_089218320.1 or WP_089218831.1

6. Glyceraldehyde-3-phosphate dehydrogenase, EC 1.2.1.59
   Glyceraldehyde 3-phosphate + NAD+ + Phosphate <-> 3-Phospho-D-glyceroyl phosphate + H+ + NADH  (cytosol)
   Genes: WP_037495007.1 or WP_089218829.1

7. Phosphoglycerate kinase, EC 2.7.2.3
   3-Phospho-D-glycerate + ATP <-> 3-Phospho-D-glyceroyl phosphate + ADP  (cytosol)
   Genes: WP_089218831.1

8. Fructose-bisphosphatase, EC 3.1.3.11
   D-Fructose 1,6-bisphosphate + H2O -> D-Fructose 6-phosphate + Phosphate  (cytosol)
   Genes: WP_089219756.1 or WP_089221178.1

9. Glucose 6 phosphate isomerase, EC 5.3.1.9
   Beta D glucose 6 phosphate <-> D-Fructose 6-phosphate  (cytosol)
   Genes: WP_089217969.1

10. Glucose-6-phosphate isomerase, EC 5.3.1.9
   D-Glucose 6-phosphate <-> D-Fructose 6-phosphate  (cytosol)
   Genes: WP_089217969.1

11. Hexokinase (D-glucose:ATP), EC 2.7.1.2
   ATP + D-Glucose -> ADP + D-Glucose 6-phosphate + H+  (cytosol)
   Genes: WP_089218059.1 or WP_089219526.1

12. PEPCK re, EC 4.1.1.32
   GTP + Oxaloacetate -> CO2 + GDP + Phosphoenolpyruvate  (cytosol)
   Genes: WP_089218568.1

13. Phosphoglycerate mutase, EC 5.4.2.12
   D-Glycerate 2-phosphate <-> 3-Phospho-D-glycerate  (cytosol)
   Genes: WP_089218210.1 or WP_089219949.1

14. Glycogen phosphorylase
   Glycogen + Phosphate -> D-Glucose 1-phosphate  (cytosol)

15. Glucose-1-phosphate adenylyltransferase, EC 2.7.7.27
   ATP + D-Glucose 1-phosphate + H+ -> ADPglucose + Diphosphate  (cytosol)
   Genes: WP_089219548.1

16. Glycogen synthase (ADPGlc), EC 2.4.1.21
   ADPglucose -> ADP + Glycogen + H+  (cytosol)

Genes: WP_089221271.1, WP_089221273.1, WP_089219061.1, WP_089218833.1, WP_089219756.1, WP_089221178.1, WP_089217969.1, WP_037495007.1, WP_089218829.1, WP_089219548.1, WP_089218059.1, WP_089219526.1, WP_089218568.1, WP_089218831.1, WP_089218210.1, WP_089219949.1, WP_089217990.1, WP_089219683.1, WP_089218320.1